CDP-diacylglycerol biosynthesis in Cryobacterium glaciale

Class: Phospholipid metabolism. Proteins placed by automatic annotation (unreviewed entries).

Sub-pathway: CDP-diacylglycerol from sn-glycerol 3-phosphate
Step 3 of 3: phosphatidate cytidylyltransferase (EC 2.7.7.41). Genes: E3O06_16740 (A0A4R8UPH6)
  a 1,2-diacyl-sn-glycero-3-phosphate + CTP + H(+) = a CDP-1,2-diacyl-sn-glycerol + diphosphate [RHEA:16229]
